(+)-secoisolariciresinol diglucoside biosynthesis

Organism: Prunus avium
Source: SweetcherryCyc enzyme list, placed on PMN pathways by enzyme name (computationally predicted pathway/genome database)

Steps:
1. UDP-α-D-glucose + (+)-secoisolariciresinol => (+)-secoisolariciresinol monoglucoside + UDP + H+ (EC 2.4.1.-; RXN-15442)
   enzyme: (+)-secoisolariciresinol glucosyltransferase, encoded by PAV_SC0000648.1_G520.1.BR, PAV_SC0001090.1_G120.1.MK, PAV_SC0001090.1_G130.1.MK, PAV_SC0001781.1_G020.1.MK, PAV_SC0003086.1_G060.1.MK, PAV_SC0003086.1_G100.1.MK, PAV_SC0000613.1_G010.1.BR, PAV_SC0000613.1_G020.1.MK, PAV_SC0000613.1_G050.1.MK
2. UDP-α-D-glucose + (+)-secoisolariciresinol monoglucoside => (+)-secoisolariciresinol diglucoside + UDP + H+ (EC 2.4.1.-; RXN-15443)
   enzyme: (+)-secoisolariciresinol monoglucoside glucosyltransferase, encoded by PAV_SC0000648.1_G520.1.BR, PAV_SC0001090.1_G120.1.MK, PAV_SC0001090.1_G130.1.MK, PAV_SC0001781.1_G020.1.MK, PAV_SC0003086.1_G060.1.MK, PAV_SC0003086.1_G100.1.MK, PAV_SC0000613.1_G010.1.BR, PAV_SC0000613.1_G020.1.MK, PAV_SC0000613.1_G050.1.MK

Genes (9): PAV_SC0000648.1_G520.1.BR, PAV_SC0001090.1_G120.1.MK, PAV_SC0001090.1_G130.1.MK, PAV_SC0001781.1_G020.1.MK, PAV_SC0003086.1_G060.1.MK, PAV_SC0003086.1_G100.1.MK, PAV_SC0000613.1_G010.1.BR, PAV_SC0000613.1_G020.1.MK, PAV_SC0000613.1_G050.1.MK

Identifier: PWY-7487
Pathway class: Glycosylation; Lignan Biosynthesis
Linked pathways: (+)-secoisolariciresinol -> matairesinol biosynthesis
Expected taxonomic range: Magnoliopsida
Expected taxonomic range: Magnoliopsida
References: PMID 19779640, 20003621, 22568875, 17870138, 18248594, 1956133, 21443631, 16415215, 24429845, 12162547, 15949826, 20514607, 24678929

Summary (from the reference record of this pathway):
Secoisolariciresinol diglucoside is an lignan glucoside mainly found in flax (Linum usutatissimum) or more specifically in flax seeds [PMID 19779640]. This lignan diglucoside is associated with numerous health benefits for humans due to its influence on hormone balance, antioxidant activity and effects on the activity of certain enzymes involved in lipid and glucose metabolism [PMID 20003621]. It is also a precursor to diversified lignans, e.g. the phytoestrogen enterolactol [PMID 24429845]. Glucosylation represents one of the key modifications in the biosynthesis of secondary metabolites and is often catalyzed by UDP-glucose dependent glucosyltransferases (UGT's) [PMID 21443631] which belong to the family 1 of the superfamily of glycosyltransferases [PMID 16415215]. The genome of flax appears to host about 137 UGT's [PMID 22568875] but only comparably few have been characterized and their molecular function confirmed (see podophyllotoxin glucosides metabolism, [PMID 17870138]; sesaminol glucoside biosynthesis, [PMID 18248594, 19561332]). The (+)-secoisolariciresinol diglucoside differs from other lignan di-, and triglucosides, for instance (+)-sesaminol 2-O-β-D-gentiobioside and (+)-sesaminol 2-O-β-D-gentiotrioside (see sesaminol glucoside biosynthesis) in structure and biosynthetic genesis. Whereas the sesaminol di- and triglucoside originate from (+)-pinoresinol (see matairesinol biosynthesis) via (+)-sesamin (see sesamin biosynthesis), (+)-secoisolariciresinol diglucoside stems from the (-) enatiomer, i.e. (-)-pinoresinol of the matairesinol biosynthesis pathway. Lignans show a high diversity, their biosynthesis is often enantiomer-specific [PMID 15949826, 20514607] and even differ between the various organs of a plant [PMID 12162547]. The formation of (+)-secoisolariciresinol diglucoside is realized by the consecutive glucosylation via (+)-secoisolariciresinol monoglucoside which is catalyzed in flax by the (+)-secoisolariciresinol glucosyltransferase [PMID 24678929].
